Organism: Micromonas commoda
Source: MapMan bin assignment (PLAZA 5.0)

Genes assigned to this bin (4):
MCO06G038, MCO07G290, MCO12G466, MCO13G064

MapMan bin: Enzyme classification > EC_4 lyases > EC_4.4 carbon-sulfur lyase
Identifier: 50.4.4
Parent bin: Enzyme classification > EC_4 lyases
